Pathway: Folate transport and metabolism - Mesoflavibacter sp. HG96
KEGG pathway mesq04981
Organism: Mesoflavibacter sp. HG96 (Prokaryotes > Bacteria > Bacteroidota > Mesoflavibacter)
Derived from the reference map by orthology, which does not show that the pathway is active here.
Only part of this genome's gene assignments is listed here.
Class: Organismal Systems > Digestive system

[Genes]
C7H62_1504: Dihydrofolate reductase [K00287; EC 1.5.1.3]
C7H62_0584: 5-methyltetrahydrofolate--homocysteine methyltransferase [K00548; EC 2.1.1.13]
C7H62_0585: 5-methyltetrahydrofolate--homocysteine methyltransferase [K00548; EC 2.1.1.13]
C7H62_1507: Thymidylate synthase [K00560; EC 2.1.1.45]
C7H62_2677: Serine hydroxymethyltransferase [K00600; EC 2.1.2.1]
C7H62_1290: 5-formyltetrahydrofolate cyclo-ligase [K01934; EC 6.3.3.2]
